Organism: Consotaella salsifontis. Proteins placed by automatic annotation (unreviewed entries).

Sub-pathway: L-ornithine and urea from L-arginine
Step 1 of 1: arginase (EC 3.5.3.1). Genes: SAMN05428963_102254 (A0A1T4MS40)
  L-arginine + H2O = urea + L-ornithine [RHEA:20569]

Pathway: urea cycle (nitrogen metabolism) in Consotaella salsifontis.
